D-erythroascorbate biosynthesis in Scleroderma citrinum Foug A

Class: Cofactor biosynthesis. Proteins placed by automatic annotation (unreviewed entries).

Other members. Genes: SCLCIDRAFT_112790 (A0A0C3EC79)
